S-adenosyl-L-methionine biosynthesis in Diaporthe ampelina

Class: Amino-acid biosynthesis. Proteins placed by automatic annotation (unreviewed entries).

Sub-pathway: S-adenosyl-L-methionine from L-methionine
Step 1 of 1: methionine adenosyltransferase (EC 2.5.1.6). Genes: UCDDA912_g08388 (A0A0G2FBU6)
  L-methionine + ATP + H2O = S-adenosyl-L-methionine + phosphate + diphosphate [RHEA:21080]

Not placed at a step:
Other members. Genes: UCDDA912_g00422 (A0A0G2HXV7)
